Organism: Eragrostis curvula
Source: MapMan bin assignment (PLAZA 5.0)

Genes assigned to this bin (1):
- EJB05_48768

MapMan bin: Photosynthesis > photophosphorylation > photosystem I > assembly and maintenance > assembly factor (PSA2)
Identifier: 1.1.4.3.7
Parent bin: Photosynthesis > photophosphorylation > photosystem I > assembly and maintenance
